One subsystem of EMBL GEMs Gordonia polyisoprenivorans VH2, a genome-scale metabolic model of Gordonia polyisoprenivorans VH2: 97 reactions and 71 genes.
The model file names no subsystems; reactions are grouped by the subsystem or pathway that their identifiers have in BiGG, VMH, KEGG or MetaCyc, so a group may be only a fragment of its pathway.

1. Adenylate kinase, EC 2.7.4.3
   AMP + ATP <=> 2 ADP  (cytosol)
   Genes: GPOL_RS17745

2. Adentylate kinase (GTP), EC 2.7.4.4
   AMP + GTP <=> ADP + GDP  (cytosol)
   Genes: GPOL_RS17745

3. Adenylate cyclase, EC 4.6.1.1
   ATP => CAMP + Diphosphate  (cytosol)
   Genes: GPOL_RS00135 or GPOL_RS02705 or GPOL_RS12120 or GPOL_RS21905

4. 3',5'-cyclic-nucleotide phosphodiesterase, EC 3.1.4.53
   CAMP + H2O => AMP + H+  (cytosol)
   Genes: GPOL_RS05730 or GPOL_RS19045

5. ADPribose diphosphatase, EC 3.6.1.13
   ADPribose + H2O => AMP + 2 H+ + Alpha-D-Ribose 5-phosphate  (cytosol)
   Genes: GPOL_RS01125 or GPOL_RS12980 or WP_014362104.1 or GPOL_RS13695

6. Ap4A synthetase, EC 2.7.7
   2 ATP + H+ => P1,P4-Bis(5'-adenosyl) tetraphosphate + Diphosphate  (cytosol)
   Genes: lysS

7. Ap4A hydrolase, EC 3.6.1.41
   P1,P4-Bis(5'-adenosyl) tetraphosphate + H2O => 2 ADP + 2 H+  (cytosol)
   Genes: GPOL_RS10970 or GPOL_RS11540

8. ATP amine hydrolysis (spontaneous), EC 3.5.4.18
   ATP + H+ + H2O => ITP + Ammonium  (cytosol)
   Genes: none (spontaneous)

9. Adentylate kinase (ITP)
   AMP + ITP <=> ADP + IDP  (cytosol)
   Genes: GPOL_RS17745

10. Nucleoside-triphosphatase (ITP), EC 3.6.1.5
   H2O + ITP => H+ + IDP + Phosphate  (cytosol)
   Genes: rsgA

11. Nucleoside triphosphate pyrophosphorylase (itp), EC 3.6.1.8
   H2O + ITP => H+ + IMP + Diphosphate  (cytosol)
   Genes: rdgB

12. 5'-nucleotidase (IMP), EC 3.1.3.5
   H2O + IMP => Inosine + Phosphate  (cytosol)
   Genes: surE

13. Inosine hydrolase, EC 3.2.2.8
   H2O + Inosine => Hypoxanthine + D-Ribose  (cytosol)
   Genes: GPOL_RS11840

14. Hypoxanthine dehydrogenase, EC 1.17.1.4
   H2O + Hypoxanthine + NAD+ => H+ + NADH + Xanthine  (cytosol)
   Genes: GPOL_RS19600

15. Purine-nucleoside phosphorylase (Xanthosine), EC 2.4.2.1
   Phosphate + Xanthosine <=> Alpha-D-Ribose 1-phosphate + Xanthine  (cytosol)
   Genes: GPOL_RS08370

16. Purine-nucleoside phosphorylase (Adenosine), EC 2.4.2.1
   Adenosine + Phosphate <=> Adenine + Alpha-D-Ribose 1-phosphate  (cytosol)
   Genes: GPOL_RS08370

17. Adenine deaminase, EC 3.5.4.2
   Adenine + H+ + H2O => Hypoxanthine + Ammonium  (cytosol)
   Genes: GPOL_RS13655

18. Hypoxanthine phosphoribosyltransferase (Hypoxanthine), EC 2.4.2.8
   Hypoxanthine + 5-Phospho-alpha-D-ribose 1-diphosphate => IMP + Diphosphate  (cytosol)
   Genes: hpt or GPOL_RS11445

19. Purine-nucleoside phosphorylase (Inosine), EC 2.4.2.15
   Inosine + Phosphate <=> Hypoxanthine + Alpha-D-Ribose 1-phosphate  (cytosol)
   Genes: GPOL_RS08370

20. Purine-nucleoside phosphorylase (Deoxyinosine), EC 2.4.2.4
   Deoxyinosine + Phosphate <=> 2-Deoxy-D-ribose 1-phosphate + Hypoxanthine  (cytosol)
   Genes: GPOL_RS08370

21. Purine-nucleoside phosphorylase (Deoxyadenosine), EC 2.4.2.1
   Deoxyadenosine + Phosphate <=> 2-Deoxy-D-ribose 1-phosphate + Adenine  (cytosol)
   Genes: GPOL_RS08370

22. Purine-nucleoside phosphorylase (Deoxyguanosine), EC 2.4.2.4
   Deoxyguanosine + Phosphate <=> 2-Deoxy-D-ribose 1-phosphate + Guanine  (cytosol)
   Genes: GPOL_RS08370

23. Thymidine phosphorylase, EC 2.4.2.4
   Phosphate + Thymidine <=> 2-Deoxy-D-ribose 1-phosphate + Thymine  (cytosol)
   Genes: GPOL_RS08330

24. Guanine deaminase, EC 3.5.4.3
   Guanine + H+ + H2O => Ammonium + Xanthine  (cytosol)
   Genes: GPOL_RS08480 or GPOL_RS03285

25. Xanthine dehydrogenase, EC 1.17.1.4
   H2O + NAD+ + Xanthine => H+ + NADH + Urate  (cytosol)
   Genes: GPOL_RS19600 or GPOL_RS22585

26. Xanthine phosphoribosyltransferase, EC 2.4.2.8
   5-Phospho-alpha-D-ribose 1-diphosphate + Xanthine => Diphosphate + Xanthosine 5'-phosphate  (cytosol)
   Genes: GPOL_RS11445

27. 5'-nucleotidase (XMP), EC 3.1.3.5
   H2O + Xanthosine 5'-phosphate => Phosphate + Xanthosine  (cytosol)
   Genes: surE

28. Guanine phosphoribosyltransferase, EC 2.4.2.8
   Guanine + 5-Phospho-alpha-D-ribose 1-diphosphate => GMP + Diphosphate  (cytosol)
   Genes: GPOL_RS11445

29. Guanylate kinase (GMP:ATP), EC 2.7.4.8
   ATP + GMP <=> ADP + GDP  (cytosol)
   Genes: gmk

30. 5'-nucleotidase (GMP), EC 3.1.3.5
   GMP + H2O => Guanosine + Phosphate  (cytosol)
   Genes: surE

31. Purine-nucleoside phosphorylase (Guanosine), EC 2.4.2.15
   Guanosine + Phosphate <=> Guanine + Alpha-D-Ribose 1-phosphate  (cytosol)
   Genes: GPOL_RS08370

32. Pyrimidine-nucleoside phosphorylase (uracil), EC 2.4.2.3
   Phosphate + Uridine <=> Alpha-D-Ribose 1-phosphate + Uracil  (cytosol)

33. Pyrimidine oxygenase
   H+ + NADH + O2 + Uracil => NAD+ + Ureidoacrylate peracid  (cytosol)
   Genes: (GPOL_RS18670 and GPOL_RS22555) or (GPOL_RS22555 and GPOL_RS11835) or (GPOL_RS22555 and GPOL_RS07205)

34. Peroxyureidoacrylate hydrolase, EC 3.5.1.110
   H2O + Ureidoacrylate peracid => Carbamate + H+ + Peroxyaminoacrylate  (cytosol)
   Genes: GPOL_RS17095 or GPOL_RS00765

35. Carbamate deaminase, EC 4.2.1.104
   Carbamate + 2 H+ => CO2 + Ammonium  (cytosol)
   Genes: none (spontaneous)

36. Peroxyaminoacrylate reductase
   NADH + Peroxyaminoacrylate => 3-Aminoacrylate + H2O + NAD+  (cytosol)

37. 3-aminoacrylate hydrolase, EC 3.5.1.-
   3-Aminoacrylate + H+ + H2O => Malonate semialdehyde + Ammonium  (cytosol)
   Genes: GPOL_RS04780

38. Uracil phosphoribosyltransferase, EC 2.4.2.9
   5-Phospho-alpha-D-ribose 1-diphosphate + Uracil => Diphosphate + UMP  (cytosol)
   Genes: pyrR or upp or upp

39. UMP kinase, EC 2.7.4.4
   ATP + UMP <=> ADP + UDP  (cytosol)
   Genes: pyrH or cmk

40. Adenine phosphoribosyltransferase, EC 2.4.2.8
   Adenine + 5-Phospho-alpha-D-ribose 1-diphosphate => AMP + Diphosphate  (cytosol)
   Genes: GPOL_RS11070

41. Cytosine deaminase, EC 3.5.4.1
   Cytosine + H+ + H2O => Ammonium + Uracil  (cytosol)
   Genes: GPOL_RS23420 or GPOL_RS23865

42. Cytidylate kinase (CMP), EC 2.7.4.25
   ATP + CMP <=> ADP + CDP  (cytosol)
   Genes: cmk

43. Nucleoside-diphosphate kinase (ATP:CDP), EC 2.7.4.6
   ATP + CDP <=> ADP + CTP  (cytosol)
   Genes: ndk

44. Nucleoside-triphosphatase (CTP), EC 3.6.1.5
   CTP + H2O => CDP + H+ + Phosphate  (cytosol)
   Genes: rsgA

45. Ribonucleoside-diphosphate reductase (CDP), EC 1.17.4.1
   CDP + Reduced thioredoxin => DCDP + H2O + Oxidized thioredoxin  (cytosol)
   Genes: trxA or (nrdE and WP_026919997.1)

46. Cytidylate kinase (dCMP), EC 2.7.4.25
   ATP + DCMP <=> ADP + DCDP  (cytosol)
   Genes: cmk

47. Nucleoside-diphosphate kinase (ATP:dCDP), EC 2.7.4.6
   ATP + DCDP <=> ADP + DCTP  (cytosol)
   Genes: ndk

48. DCTP deaminase, EC 3.5.4.13
   DCTP + H+ + H2O => DUTP + Ammonium  (cytosol)
   Genes: dcd

49. DUTP diphosphatase, EC 3.6.1.23
   DUTP + H2O => DUMP + H+ + Diphosphate  (cytosol)
   Genes: dut

50. 5'-nucleotidase (dUMP), EC 3.1.3.89
   DUMP + H2O => Deoxyuridine + Phosphate  (cytosol)
   Genes: surE

51. Deoxyuridine kinase (ATP:Deoxyuridine), EC 2.7.1.21
   ATP + Deoxyuridine => ADP + DUMP + H+  (cytosol)

52. Thymidylate synthase, EC 2.1.1.45
   DUMP + 5,10-Methylenetetrahydrofolate => 7,8-Dihydrofolate + DTMP  (cytosol)
   Genes: thyX or GPOL_RS04610 or WP_014359796.1

53. DTMP kinase, EC 2.7.4.9
   ATP + DTMP <=> ADP + DTDP  (cytosol)
   Genes: GPOL_RS17535

54. Nucleoside-diphosphate kinase (ATP:dTDP), EC 2.7.4.6
   ATP + DTDP <=> ADP + DTTP  (cytosol)
   Genes: ndk

55. Nucleoside triphosphate pyrophosphorylase (dttp), EC 3.6.1.19
   DTTP + H2O => DTMP + H+ + Diphosphate  (cytosol)
   Genes: GPOL_RS07005

56. 5'-nucleotidase (dTMP), EC 3.1.3.89
   DTMP + H2O => Phosphate + Thymidine  (cytosol)
   Genes: surE

57. Thymidine kinase (ATP:thymidine), EC 2.7.1.21
   ATP + Thymidine => ADP + DTMP + H+  (cytosol)

58. Nucleoside-diphosphate kinase (ATP:dUDP), EC 2.7.4.6
   ATP + DUDP <=> ADP + DUTP  (cytosol)
   Genes: ndk

59. Nucleoside triphosphate pyrophosphorylase (dctp), EC 3.6.1.65
   DCTP + H2O => DCMP + H+ + Diphosphate  (cytosol)
   Genes: GPOL_RS07005 or WP_014360621.1

60. 5'-nucleotidase (dCMP), EC 3.1.3.89
   DCMP + H2O => Deoxycytidine + Phosphate  (cytosol)
   Genes: surE

61. Nucleoside triphosphate pyrophosphorylase (ctp), EC 3.6.1.8
   CTP + H2O => CMP + H+ + Diphosphate  (cytosol)
   Genes: GPOL_RS07005 or WP_014360621.1

62. Diguanylate cyclase
   2 GTP => 2 Diphosphate + Cyclic diguanosine monophosphate  (cytosol)
   Genes: GPOL_RS02660 or GPOL_RS05730 or GPOL_RS05745 or GPOL_RS05750 or GPOL_RS06160 or GPOL_RS08660 or WP_014361726.1 or WP_043456669.1 or GPOL_RS22495 or WP_052316421.1

63. GTP diphosphohydrolase, EC 3.6.1.5
   GTP + 2 H2O => GMP + 2 H+ + 2 Phosphate  (cytosol)
   Genes: GPOL_RS11080

64. GTP amine hydrolysis (spontaneous)
   GTP + H+ + H2O => Ammonium + XTP  (cytosol)
   Genes: none (spontaneous)

65. Nucleoside triphosphate pyrophosphorylase (xtp), EC 3.6.1.66
   H2O + XTP => H+ + Diphosphate + Xanthosine 5'-phosphate  (cytosol)
   Genes: rdgB

66. Guanylate cyclase, EC 4.6.1.2
   GTP => 3',5'-Cyclic GMP + Diphosphate  (cytosol)
   Genes: GPOL_RS00135

67. 3',5'-cyclic-nucleotide phosphodiesterase, EC 3.1.4.35
   3',5'-Cyclic GMP + H2O => GMP + H+  (cytosol)
   Genes: GPOL_RS19045

68. Linear diguanylate phosphodiesterase
   H2O + 5-Phosphoguanylyl(3->5)guanosine => 2 GMP + H+  (cytosol)

69. Nucleoside-diphosphate kinase (ATP:GDP), EC 2.7.4.6
   ATP + GDP <=> ADP + GTP  (cytosol)
   Genes: ndk

70. Nucleoside-diphosphate kinase (ATP:UDP), EC 2.7.4.6
   ATP + UDP <=> ADP + UTP  (cytosol)
   Genes: ndk

71. Nucleoside triphosphate pyrophosphorylase (utp), EC 3.6.1.8
   H2O + UTP => H+ + Diphosphate + UMP  (cytosol)
   Genes: GPOL_RS07005

72. Nicotinate-nucleotide adenylyltransferase, EC 2.7.7.18
   ATP + H+ + Nicotinate D-ribonucleotide <=> Deamino-NAD+ + Diphosphate  (cytosol)
   Genes: nadD

73. 5'-nucleotidase (CMP), EC 3.1.3.91
   CMP + H2O => Cytidine + Phosphate  (cytosol)
   Genes: surE

74. Cytidine deaminase, EC 3.5.4.5
   Cytidine + H+ + H2O => Ammonium + Uridine  (cytosol)
   Genes: WP_014359532.1

75. 5'-nucleotidase (AMP), EC 3.1.3.5
   AMP + H2O => Adenosine + Phosphate  (cytosol)
   Genes: surE

76. Adenosine deaminase, EC 3.5.4.4
   Adenosine + H+ + H2O => Inosine + Ammonium  (cytosol)
   Genes: GPOL_RS08480 or GPOL_RS08335 or GPOL_RS00460

77. Adenosine kinase, EC 2.7.1.74
   Adenosine + ATP => ADP + AMP + H+  (cytosol)
   Genes: WP_014360383.1

78. Nucleoside-triphosphatase (GTP), EC 3.6.5.6
   GTP + H2O => GDP + H+ + Phosphate  (cytosol)
   Genes: rsgA

79. Nucleoside triphosphate pyrophosphorylase (gtp), EC 3.6.1.8
   GTP + H2O => GMP + H+ + Diphosphate  (cytosol)
   Genes: GPOL_RS07005 or WP_014360621.1

80. Nucleoside triphosphate pyrophosphorylase (atp), EC 3.6.1.8
   ATP + H2O => AMP + H+ + Diphosphate  (cytosol)
   Genes: GPOL_RS07005

81. Nucleoside triphosphate tripolyhydrolase
   GTP + H2O => Guanosine + Inorganic triphosphate  (cytosol)
   Genes: WP_014360457.1

82. Ribonucleoside-diphosphate reductase (ADP), EC 1.17.4.1
   ADP + Reduced thioredoxin => DADP + H2O + Oxidized thioredoxin  (cytosol)
   Genes: trxA

83. Deoxyadenylate kinase, EC 2.7.4.3
   ATP + DAMP <=> ADP + DADP  (cytosol)
   Genes: GPOL_RS25120

84. Nucleoside-diphosphate kinase (ATP:dADP), EC 2.7.4.6
   ATP + DADP <=> ADP + DATP  (cytosol)
   Genes: ndk

85. DATP amine hydrolysis (spontaneous)
   DATP + H+ + H2O => DITP + Ammonium  (cytosol)
   Genes: none (spontaneous)

86. Nucleoside triphosphate pyrophosphorylase (ditp), EC 3.6.1.66
   DITP + H2O => DIMP + H+ + Diphosphate  (cytosol)
   Genes: rdgB

87. 5'-nucleotidase (dIMP)
   DIMP + H2O => Deoxyinosine + Phosphate  (cytosol)
   Genes: surE

88. Nucleoside triphosphate pyrophosphorylase (datp), EC 3.6.1.19
   DATP + H2O => DAMP + H+ + Diphosphate  (cytosol)
   Genes: GPOL_RS07005

89. 5'-nucleotidase (dAMP), EC 3.1.3.89
   DAMP + H2O => Deoxyadenosine + Phosphate  (cytosol)
   Genes: surE

90. Deoxyadenosine deaminase, EC 3.5.4.4
   Deoxyadenosine + H+ + H2O => Deoxyinosine + Ammonium  (cytosol)
   Genes: GPOL_RS00460

91. Ribonucleoside-diphosphate reductase (GDP), EC 1.17.4.1
   GDP + Reduced thioredoxin => DGDP + H2O + Oxidized thioredoxin  (cytosol)
   Genes: trxA or (nrdE and WP_026919997.1)

92. Deoxyguanylate kinase (dGMP:ATP), EC 2.7.4.8
   ATP + DGMP <=> ADP + DGDP  (cytosol)
   Genes: gmk

93. Nucleoside-diphosphate kinase (ATP:dGDP), EC 2.7.4.6
   ATP + DGDP <=> ADP + DGTP  (cytosol)
   Genes: ndk

94. Nucleoside triphosphate pyrophosphorylase (dgtp), EC 3.6.1.19
   DGTP + H2O => DGMP + H+ + Diphosphate  (cytosol)
   Genes: GPOL_RS07005 or WP_014360621.1

95. 5'-nucleotidase (dGMP), EC 3.1.3.89
   DGMP + H2O => Deoxyguanosine + Phosphate  (cytosol)
   Genes: surE

96. Nucleoside triphosphate tripolyhydrolase, EC 3.1.5.1
   DGTP + H2O => Deoxyguanosine + Inorganic triphosphate  (cytosol)
   Genes: WP_014360457.1

97. Ribonucleoside-diphosphate reductase (UDP), EC 1.17.4.1
   Reduced thioredoxin + UDP => DUDP + H2O + Oxidized thioredoxin  (cytosol)
   Genes: trxA

Subsystem: Nucleotide Salvage Pathway